Folate biosynthesis in Tateyamaria omphalii DOK1-4

Genome GCF_001969365.1 (Alphaproteobacteria); 5 of 9 orthologous groups present.

- FolE2, GTP cyclohydrolase II (COG1469; EC 3.5.4.16): BWR18_RS04890 (WP_076626963.1, 367 aa)
- FolB, Dihydroneopterin aldolase (COG1539; EC 4.1.2.25): BWR18_RS04950 (WP_076626974.1, 309 aa)
- FolK, 7,8-dihydro-6-hydroxymethylpterin-pyrophosphokinase (COG0801; EC 2.7.6.3): BWR18_RS13695 (WP_083957711.1, 203 aa)
- FolP, Dihydropteroate synthase (COG0294; EC 2.5.1.15): BWR18_RS04955 (WP_076626975.1, 325 aa)
- FolC, Folylpolyglutamate synthase/Dihydrofolate synthase (COG0285; EC 6.3.2.12;EC 6.3.2.17): BWR18_RS17100 (WP_076629638.1, 423 aa)
Not found in this genome: FolE (COG0302), NIF3 (COG0327), PhoA (COG1785), FolA (COG0262)
